Kdo transfer to lipid IVA I

Organism: Zea mays P39
Source: MaizeGDB_E2P2_P39 E2P2 pathway table (computationally predicted pathway/genome database)

Identifier: KDOSYN-PWY
Pathway class: Kdo Transfer to Lipid IVA
Linked pathways: lipid A disaccharide (E. coli) -> lipid IVA biosynthesis; α-Kdo-(2->4)-α-Kdo-(2->6)-lipid IVA (E. coli) -> (Kdo)2-lipid A biosynthesis (E. coli); CMP-3-deoxy-β-D-manno-octulosonate -> CMP-3-deoxy-D-manno-octulosonate biosynthesis; lipid IVA (E. coli) -> lipid IVA biosynthesis
Evidence in the reference record: experimental

Steps:
1. CMP-3-deoxy-β-D-manno-octulosonate + lipid IVA (E. coli) => α-Kdo-(2→6)-lipid IVA (E. coli) + CMP + H+ (EC 2.4.99.12; KDOTRANS-RXN)
   enzyme: lipid IVA 3-deoxy-D-manno-octulosonic acid transferase, encoded by Zm00040ab157490
2. CMP-3-deoxy-β-D-manno-octulosonate + α-Kdo-(2→6)-lipid IVA (E. coli) => α-Kdo-(2->4)-α-Kdo-(2->6)-lipid IVA (E. coli) + CMP + H+ (EC 2.4.99.13; KDOTRANS2-RXN)
   enzyme: (Kdo)-lipid IVA 3-deoxy-D-manno-octulosonic acid transferase, encoded by Zm00040ab157490

Genes (1): Zm00040ab157490
